Ribosome 50S subunit in Desulfolutivibrio sulfoxidireducens DSM 107105

Genome GCF_013376475.1 (Thermodesulfobacteriota); 33 of 33 orthologous groups present.

- RplA, Ribosomal protein L1 (COG0081): GD604_RS07640 (WP_176631376.1, 235 aa)
- RplB, Ribosomal protein L2 (COG0090): GD604_RS05425 (WP_176630475.1, 276 aa)
- RplC, Ribosomal protein L3 (COG0087): GD604_RS05410 (WP_176630473.1, 210 aa)
- RplD, Ribosomal protein L4 (COG0088): GD604_RS05415 (WP_176632876.1, 210 aa)
- RplE, Ribosomal protein L5 (COG0094): GD604_RS05470 (WP_176630483.1, 179 aa)
- RplF, Ribosomal protein L6P/L9E (COG0097): GD604_RS05485 (WP_176630486.1, 179 aa)
- RplI, Ribosomal protein L9 (COG0359): GD604_RS08460 (WP_176631213.1, 170 aa)
- RplJ, Ribosomal protein L10 (COG0244): GD604_RS07645 (WP_176631375.1, 173 aa)
- RplK, Ribosomal protein L11 (COG0080): GD604_RS07635 (WP_176631377.1, 141 aa)
- RplL, Ribosomal protein L7/L12 (COG0222): GD604_RS07650 (WP_176631374.1, 127 aa)
- RplM, Ribosomal protein L13 (COG0102): GD604_RS14230 (WP_176632079.1, 142 aa)
- RplN, Ribosomal protein L14 (COG0093): GD604_RS05460 (WP_176630481.1, 122 aa)
- RplO, Ribosomal protein L15 (COG0200): GD604_RS05505 (WP_176630490.1, 158 aa)
- RplP, Ribosomal protein L16/L10AE (COG0197): GD604_RS05445 (WP_176630478.1, 137 aa)
- RplQ, Ribosomal protein L17 (COG0203): GD604_RS05545 (WP_176630498.1, 158 aa)
- RplR, Ribosomal protein L18 (COG0256): GD604_RS05490 (WP_176630487.1, 119 aa)
- RplS, Ribosomal protein L19 (COG0335): GD604_RS13655 (WP_176631974.1, 115 aa)
- RplT, Ribosomal protein L20 (COG0292): GD604_RS02290 (WP_176629931.1, 117 aa)
- RplU, Ribosomal protein L21 (COG0261): GD604_RS03515 (WP_176630145.1, 103 aa)
- RplV, Ribosomal protein L22 (COG0091): GD604_RS05435 (WP_176637236.1, 110 aa)
- RplW, Ribosomal protein L23 (COG0089): GD604_RS05420 (WP_176630474.1, 95 aa)
- RplX, Ribosomal protein L24 (COG0198): GD604_RS05465 (WP_176630482.1, 109 aa)
- RplY, Ribosomal protein L25 (general stress protein Ctc) (COG1825): GD604_RS10655 (WP_176630824.1, 198 aa)
- RpmA, Ribosomal protein L27 (COG0211): GD604_RS03510 (WP_176637037.1, 87 aa)
- RpmB, Ribosomal protein L28 (COG0227): GD604_RS03380 (WP_176630123.1, 69 aa)
- RpmC, Ribosomal protein L29 (COG0255): GD604_RS05450 (WP_176630479.1, 65 aa)
- RpmD, Ribosomal protein L30/L7E (COG1841): GD604_RS05500 (WP_176630489.1, 60 aa)
- RpmE, Ribosomal protein L31 (COG0254): GD604_RS11940 (WP_176631663.1, 72 aa)
- RpmF, Ribosomal protein L32 (COG0333): GD604_RS03390 (WP_176630125.1, 60 aa)
- RpmG, Ribosomal protein L33 (COG0267): GD604_RS07615 (WP_176631380.1, 49 aa)
- RpmH, Ribosomal protein L34 (COG0230): GD604_RS06090 (WP_176632879.1, 45 aa)
- RpmI, Ribosomal protein L35 (COG0291): GD604_RS02285 (WP_176629930.1, 65 aa)
- RpmJ, Ribosomal protein L36 (COG0257): GD604_RS05520 (WP_176630493.1, 37 aa)
